Glycosaminoglycan biosynthesis - keratan sulfate - Clarias gariepinus (North African catfish)
KEGG pathway cgar00533
Organism: Clarias gariepinus (North African catfish) (Eukaryotes > Animals > Fishes > Siluriformes)
Projected from a reference pathway through KEGG orthologs, so not all of it need apply to this organism.
Class: Metabolism > Glycan biosynthesis and metabolism

[Genes]
* fut8b (128514717): glycoprotein 6-alpha-L-fucosyltransferase [K00717; EC 2.4.1.68]
* fut8a (128535639): glycoprotein 6-alpha-L-fucosyltransferase [K00717; EC 2.4.1.68]
* b3gnt2a (128506909): N-acetyllactosaminide beta-1,3-N-acetylglucosaminyltransferase [K00741; EC 2.4.1.149]
* si:dkey-175m17.6 (128507431): N-acetyllactosaminide beta-1,3-N-acetylglucosaminyltransferase [K00741; EC 2.4.1.149]
* si:dkey-160o24.3 (128531529): N-acetyllactosaminide beta-1,3-N-acetylglucosaminyltransferase [K00741; EC 2.4.1.149]
* b3gnt2b (128536327): N-acetyllactosaminide beta-1,3-N-acetylglucosaminyltransferase [K00741; EC 2.4.1.149]
* 128511637: beta-galactoside alpha-2,3-sialyltransferase (sialyltransferase 4A) [K00780; EC 2.4.3.2, 2.4.3.4]
* st3gal3b (128513507): N-acetyllactosaminide alpha-2,3-sialyltransferase (sialyltransferase 6) [K00781; EC 2.4.3.6]
* st3gal3a (128526211): N-acetyllactosaminide alpha-2,3-sialyltransferase (sialyltransferase 6) [K00781; EC 2.4.3.6]
* 128528014: keratan sulfate 6-sulfotransferase 1 [K01022; EC 2.8.2.21]
* si:ch73-62b13.1 (128528075): keratan sulfate 6-sulfotransferase 1 [K01022; EC 2.8.2.21]
* chst1 (128531462): keratan sulfate 6-sulfotransferase 1 [K01022; EC 2.8.2.21]
* st3gal2 (128527749): beta-galactoside alpha-2,3-sialyltransferase (sialyltransferase 4B) [K03368; EC 2.4.3.2, 2.4.3.4]
* chst2b (128520976): carbohydrate 6-sulfotransferase 2 [K04745; EC 2.8.2.-]
* chst2a (128527568): carbohydrate 6-sulfotransferase 2 [K04745; EC 2.8.2.-]
* b4galt1 (128508280): beta-1,4-galactosyltransferase 1 [K07966; EC 2.4.1.22, 2.4.1.90, 2.4.1.38, 2.4.1.-]
* b4galt1l (128544425): beta-1,4-galactosyltransferase 1 [K07966; EC 2.4.1.22, 2.4.1.90, 2.4.1.38, 2.4.1.-]
* b4galt2 (128520966): beta-1,4-galactosyltransferase 2 [K07967; EC 2.4.1.22, 2.4.1.90, 2.4.1.38, 2.4.1.-]
* b4galt3 (128510168): beta-1,4-galactosyltransferase 3 [K07968; EC 2.4.1.90, 2.4.1.38, 2.4.1.-]
* si:dkey-199f5.8 (128516940): beta-1,4-galactosyltransferase 3 [K07968; EC 2.4.1.90, 2.4.1.38, 2.4.1.-]
* b4galt4 (128512562): beta-1,4-galactosyltransferase 4 [K07969; EC 2.4.1.90, 2.4.1.275, 2.4.1.-]
* b3gnt7l (128530651): beta-1,3-N-acetylglucosaminyltransferase 7 [K09664; EC 2.4.1.-]
* b3gnt7 (128542681): beta-1,3-N-acetylglucosaminyltransferase 7 [K09664; EC 2.4.1.-]
* chst6 (128531286): carbohydrate 6-sulfotransferase 6 [K09671; EC 2.8.2.-]
